Organism: Trichoderma citrinoviride. Proteins placed by automatic annotation (unreviewed entries).

Member: phosphatidylethanolamine N-methyltransferase (EC 2.1.1.17). Genes: BBK36DRAFT_1134034 (A0A2T4BN13)
  a 1,2-diacyl-sn-glycero-3-phosphoethanolamine + S-adenosyl-L-methionine = a 1,2-diacyl-sn-glycero-3-phospho-N-methylethanolamine + S-adenosyl-L-homocysteine + H(+) [RHEA:11164]
Member: phosphatidyl-N-methylethanolamine N-methyltransferase (EC 2.1.1.71). Genes: BBK36DRAFT_1134617 (A0A2T4BHZ9)
  a 1,2-diacyl-sn-glycero-3-phospho-N-methylethanolamine + S-adenosyl-L-methionine = a 1,2-diacyl-sn-glycero-3-phospho-N,N-dimethylethanolamine + S-adenosyl-L-homocysteine + H(+) [RHEA:32735]
  a 1,2-diacyl-sn-glycero-3-phospho-N,N-dimethylethanolamine + S-adenosyl-L-methionine = a 1,2-diacyl-sn-glycero-3-phosphocholine + S-adenosyl-L-homocysteine + H(+) [RHEA:32739]

Pathway: phosphatidylcholine biosynthesis (phospholipid metabolism) in Trichoderma citrinoviride.
